Pathway: Tyrosine metabolism - Salvia splendens (scarlet sage)
KEGG pathway sspl00350
Organism: Salvia splendens (scarlet sage) (Eukaryotes > Plants > Eudicots > Mint family)
The steps and any description are KEGG's general ones. This genome's genes are matched to them by orthology.
Class: Metabolism > Amino acid metabolism

Tyrosine degradation, tyrosine => homogentisate (module M00044, partly present):
Step 1: L-Tyrosine <=> 3-(4-Hydroxyphenyl)pyruvate. L-Tyrosine + 2-Oxoglutarate <=> 3-(4-Hydroxyphenyl)pyruvate + L-Glutamate (R00734, EC 2.6.1.1, 2.6.1.5, 2.6.1.9). Catalysed by aspartate aminotransferase, chloroplastic: 121752423, 121785040; tyrosine aminotransferase: 121740889, 121756020, 121756428, 121758245, 121772289, 121805018, 121808555, 121810483, 121810810; histidinol-phosphate aminotransferase: 121797157, 121801341; aspartate aminotransferase, cytoplasmic: 121741463, 121744554, 121804808, 121808470; aspartate aminotransferase, mitochondrial: 121804567, 121807215; bifunctional aspartate aminotransferase and glutamate/aspartate-prephenate aminotransferase: 121769029, 121771598, 121772660.
Step 2: 3-(4-Hydroxyphenyl)pyruvate => Homogentisate. Reaction R02521. No gene is listed for this step.
Step 3: Homogentisate => 4-Maleylacetoacetate. Homogentisate + Oxygen <=> 4-Maleylacetoacetate (R02519, EC 1.13.11.5). Catalysed by homogentisate 1,2-dioxygenase: 121768464, 121769793.
Step 4: 4-Maleylacetoacetate <=> 4-Fumarylacetoacetate (R03181, EC 5.2.1.2). Catalysed by maleylacetoacetate isomerase: 121760359, 121762228, 121765887, 121773685, 121777316.
Step 5: 4-Fumarylacetoacetate => Acetoacetate + Fumarate. Acetoacetate + Fumarate <=> 4-Fumarylacetoacetate + H2O (R01364, EC 3.7.1.2). Catalysed by fumarylacetoacetase: 121745171.

Further reactions:
3,4-Dihydroxy-L-phenylalanine => Dopamine. 3,4-Dihydroxy-L-phenylalanine <=> Dopamine + CO2 (R02080, EC 4.1.1.28). Catalysed by aromatic-L-amino-acid/L-tryptophan decarboxylase: 121743435, 121745638, 121752808, 121754257, 121757235, 121811197, 121811678.
L-Tyrosine => 3,4-Dihydroxy-L-phenylalanine. Oxygen + 2 L-Tyrosine <=> 2 3,4-Dihydroxy-L-phenylalanine (R00031, EC 1.10.3.1). Catalysed by polyphenol oxidase: 121767266, 121767273, 121767974, 121768623, 121768625, 121768629, 121769470, 121771254, 121772754, 121773536, 121774963, 121775245, 121791112, 121803209.
3,4-Dihydroxy-L-phenylalanine => Dopaquinone. Oxygen + 2 3,4-Dihydroxy-L-phenylalanine <=> 2 Dopaquinone + 2 H2O (R00045, EC 1.10.3.1). Catalysed by polyphenol oxidase: 121767266, 121767273, 121767974, 121768623, 121768625, 121768629, 121769470, 121771254, 121772754, 121773536, 121774963, 121775245, 121791112, 121803209.
3-(3,4-Dihydroxyphenyl)pyruvate => (R)-3-(3,4-Dihydroxyphenyl)lactate. (R)-3-(3,4-Dihydroxyphenyl)lactate + NAD+ <=> 3-(3,4-Dihydroxyphenyl)pyruvate + NADH + H+ (R03373, EC 1.1.1.237). Catalysed by hydroxyphenylpyruvate reductase: 121768515, 121771586, 121795126, 121795127, 121795132, 121795133, 121797828.
(R)-3-(3,4-Dihydroxyphenyl)lactate => Rosmarinate. Caffeoyl-CoA + (R)-3-(3,4-Dihydroxyphenyl)lactate <=> CoA + Rosmarinate (R03374, EC 2.3.1.140). Catalysed by rosmarinate synthase: 121747317, 121753299.
3-(3,4-Dihydroxyphenyl)pyruvate => (R)-3-(3,4-Dihydroxyphenyl)lactate. (R)-3-(3,4-Dihydroxyphenyl)lactate + NADP+ <=> 3-(3,4-Dihydroxyphenyl)pyruvate + NADPH + H+ (R12252, EC 1.1.1.237). Catalysed by hydroxyphenylpyruvate reductase: 121768515, 121771586, 121795126, 121795127, 121795132, 121795133, 121797828.
L-Tyrosine => Tyramine. L-Tyrosine <=> Tyramine + CO2 (R00736, EC 4.1.1.28). Catalysed by aromatic-L-amino-acid/L-tryptophan decarboxylase: 121743435, 121745638, 121752808, 121754257, 121757235, 121811197, 121811678.
Tyramine => 4-Hydroxyphenylacetaldehyde. Tyramine + H2O + Oxygen <=> 4-Hydroxyphenylacetaldehyde + Ammonia + Hydrogen peroxide (R02382, EC 1.4.3.21). Catalysed by primary-amine oxidase: 121741046, 121742352, 121743652, 121745155, 121748467, 121783690, 121787762, 121797409, 121798223, 121799691.
3-Fumarylpyruvate => Pyruvate + Fumarate. 3-Fumarylpyruvate + H2O <=> Fumarate + Pyruvate (R01085, EC 3.7.1.5). Catalysed by acylpyruvate hydrolase: 121768794, 121772486.
L-Tyrosine => Dopaquinone. 3,4-Dihydroxy-L-phenylalanine + L-Tyrosine + Oxygen <=> Dopaquinone + 3,4-Dihydroxy-L-phenylalanine + H2O (R02078, EC 1.10.3.1). Catalysed by polyphenol oxidase: 121767266, 121767273, 121767974, 121768623, 121768625, 121768629, 121769470, 121771254, 121772754, 121773536, 121774963, 121775245, 121791112, 121803209.
3-(4-Hydroxyphenyl)pyruvate <=> 2-Hydroxy-3-(4-hydroxyphenyl)propenoate (R03342, EC 5.3.2.1). Catalysed by phenylpyruvate tautomerase: 121749670, 121753382, 121760083, 121763647, 121794777, 121798000.
Dopamine => 3,4-Dihydroxyphenylacetaldehyde. Dopamine + H2O + Oxygen <=> 3,4-Dihydroxyphenylacetaldehyde + Ammonia + Hydrogen peroxide (R04300, EC 1.4.3.21). Catalysed by primary-amine oxidase: 121741046, 121742352, 121743652, 121745155, 121748467, 121783690, 121787762, 121797409, 121798223, 121799691.
(R)-3-(4-Hydroxyphenyl)lactate <=> 3-(4-Hydroxyphenyl)pyruvate. (R)-3-(4-Hydroxyphenyl)lactate + NAD+ <=> 3-(4-Hydroxyphenyl)pyruvate + NADH + H+ (R03337, EC 1.1.1.237). Catalysed by hydroxyphenylpyruvate reductase: 121768515, 121771586, 121795126, 121795127, 121795132, 121795133, 121797828.
(R)-3-(4-Hydroxyphenyl)lactate <=> 3-(4-Hydroxyphenyl)pyruvate. (R)-3-(4-Hydroxyphenyl)lactate + NADP+ <=> 3-(4-Hydroxyphenyl)pyruvate + NADPH + H+ (R03339, EC 1.1.1.237). Catalysed by hydroxyphenylpyruvate reductase: 121768515, 121771586, 121795126, 121795127, 121795132, 121795133, 121797828.
3,4-Dihydroxyphenylethyleneglycol <=> 3,4-Dihydroxymandelaldehyde. 3,4-Dihydroxyphenylethyleneglycol + NAD+ <=> 3,4-Dihydroxymandelaldehyde + NADH + H+ (R04880, EC 1.1.1.1). Catalysed by alcohol dehydrogenase: 121755631, 121759310, 121766618, 121784688; S-(hydroxymethyl)glutathione dehydrogenase / alcohol dehydrogenase: 121752836, 121759132, 121762742, 121765085, 121780543, 121792682, 121793313, 121793395, 121793403, 121793419; alcohol dehydrogenase class-P: 121785827, 121804377, 121805478.

Compounds on the reference map, across all species:
Pyruvate; Succinate; L-Tyrosine; Fumarate; Phenol; Acetoacetate; Succinate semialdehyde; 3,4-Dihydroxy-L-phenylalanine; Tyramine; Hydroquinone; Homogentisate; L-Noradrenaline; 2,5-Dihydroxybenzoate; 4-Hydroxyphenylacetate; L-Adrenaline; 4-Coumarate; Dopaquinone; 4-Maleylacetoacetate; 3,5-Diiodo-L-tyrosine; 4-Fumarylacetoacetate; 3,4-Dihydroxyphenylacetate; 3-(4-Hydroxyphenyl)pyruvate; Maleic acid; L-Dopachrome; Thyroxine; Rosmarinate; Maleylpyruvate; N-Methyltyramine; Triiodothyronine; 3-Fumarylpyruvate; 3-Iodo-L-tyrosine; 2-Oxohept-3-enedioate; 4-Chlorophenylacetate; Dopamine; 4-Hydroxyphenylacetaldehyde; (R)-3-(4-Hydroxyphenyl)lactate; 3,4-Dihydroxyphenylacetaldehyde; 3-(3,4-Dihydroxyphenyl)pyruvate; 5-Carboxy-2-oxohept-3-enedioate; 5,6-Dihydroxyindole-2-carboxylate; 5-Carboxymethyl-2-hydroxymuconate; 3-Amino-3-(4-hydroxyphenyl)propanoate; 2-Hydroxy-5-carboxymethylmuconate semialdehyde; 4-(L-Alanin-3-yl)-2-hydroxy-cis,cis-muconate 6-semialdehyde; 5-(L-Alanin-3-yl)-2-hydroxy-cis,cis-muconate 6-semialdehyde; 4-Hydroxyphenylacetyl-CoA; 2-Hydroxy-3-(4-hydroxyphenyl)propenoate; 3,4-Dihydroxyphenylethyleneglycol; 3,4-Dihydroxymandelaldehyde; 5,6-Dihydroxyindole; Indole-5,6-quinone; 3,4-Dihydroxymandelate; 3-Methoxy-4-hydroxyphenylacetaldehyde; Homovanillate; 3-Methoxy-4-hydroxyphenylglycolaldehyde; 3-Methoxy-4-hydroxymandelate; Gentisate aldehyde; 3-Methoxytyramine; L-Metanephrine; L-Normetanephrine; 3-Hydroxyphenylacetate; 3-Methoxy-4-hydroxyphenylethyleneglycol; 4-Hydroxyphenylacetylglutamic acid; p-Hydroxyphenylacetylglycine; 2-Hydroxyhepta-2,4-dienedioate; 2-Carboxy-2,3-dihydro-5,6-dihydroxyindole; 4-Hydroxyphenylethanol; Salidroside; Stizolobate; Stizolobinate; Hordenine; 2,4-Dihydroxyhept-2-enedioate; 3,4-Dihydroxyphenylpropanoate; Cysteinyldopa; Phaeomelanin; Eumelanin; 5,6-Indolequinone-2-carboxylic acid; (R)-3-(3,4-Dihydroxyphenyl)lactate; Atromentin

Related pathways:
Citrate cycle (TCA cycle); Phenylalanine metabolism; Phenylalanine, tyrosine and tryptophan biosynthesis; Pyruvate metabolism; Butanoate metabolism; Phenylpropanoid biosynthesis; Isoquinoline alkaloid biosynthesis
